Organism: Dioscorea dumetorum
Source: MapMan bin assignment (PLAZA 5.0)

Subgroup 1 (13):
DDU914G0220, DDU314G0413, DDU787G0011, DDU556G1012, DDU088G0025, DDU556G1115, DDU635G0002, DDU689G0474, DDU648G0008, DDU613G0375, DDU790G0016, DDU521G0207, DDU407G0314

Subgroup 2 (7):
DDU049G0132, DDU245G0006, DDU246G0007, DDU254G0007, DDU314G0175, DDU509G0275, DDU613G0253

MapMan bin: Protein modification > phosphorylation > CK protein kinase superfamily
Identifier: 18.4.4
Parent bin: Protein modification > phosphorylation
Child terms with annotated genes: Protein modification > phosphorylation > CK protein kinase superfamily > protein kinase (CKL) (13); Protein modification > phosphorylation > CK protein kinase superfamily > protein kinase (MLK) (7)
